Fatty acid biosynthesis in Paenibacillus nuruki

Class: Lipid metabolism. Proteins placed by automatic annotation (unreviewed entries).

Member: enoyl-[acyl-carrier-protein] reductase (NADH) (EC 1.3.1.9); trans-2-enoyl-CoA reductase (NAD(+)) (EC 1.3.1.44). Genes: fabV (PTI45_04718, A0A1E3KWR6)
  a 2,3-saturated acyl-[ACP] + NAD(+) = a (2E)-enoyl-[ACP] + NADH + H(+) [RHEA:10240]
  a 2,3-saturated acyl-CoA + NAD(+) = a (2E)-enoyl-CoA + NADH + H(+) [RHEA:18177]
Member: beta-ketoacyl-[acyl-carrier-protein] synthase III (EC 2.3.1.180); branched-chain beta-ketoacyl-[acyl-carrier-protein] synthase (EC 2.3.1.300). Genes: fabH (PTI45_03545, A0A1E3L278), fabH (PTI45_02009, A0A1E3L4V8)
  malonyl-[ACP] + acetyl-CoA + H(+) = 3-oxobutanoyl-[ACP] + CO2 + CoA [RHEA:12080]
  2-methylpropanoyl-CoA + malonyl-[ACP] + H(+) = 4-methyl-3-oxopentanoyl-[ACP] + CO2 + CoA [RHEA:42268]
  3-methylbutanoyl-CoA + malonyl-[ACP] + H(+) = 5-methyl-3-oxohexanoyl-[ACP] + CO2 + CoA [RHEA:42272]
  (2S)-2-methylbutanoyl-CoA + malonyl-[ACP] + H(+) = (4S)-4-methyl-3-oxohexanoyl-[ACP] + CO2 + CoA [RHEA:42276]
Member: 3-oxoacyl-[acyl-carrier-protein] reductase (EC 1.1.1.100). Genes: PTI45_02007 (A0A1E3L4H2)
  a (3R)-hydroxyacyl-[ACP] + NADP(+) = a 3-oxoacyl-[ACP] + NADPH + H(+) [RHEA:17397]
Member: beta-ketoacyl-[acyl-carrier-protein] synthase I (EC 2.3.1.41); beta-ketoacyl-[acyl-carrier-protein] synthase II (EC 2.3.1.179). Genes: PTI45_02773 (A0A1E3L452), fabF (PTI45_02005, A0A1E3L6W2)
  a fatty acyl-[ACP] + malonyl-[ACP] + H(+) = a 3-oxoacyl-[ACP] + holo-[ACP] + CO2 [RHEA:22836]
  (9Z)-hexadecenoyl-[ACP] + malonyl-[ACP] + H(+) = 3-oxo-(11Z)-octadecenoyl-[ACP] + holo-[ACP] + CO2 [RHEA:55040]
Other members. Genes: PTI45_03762 (A0A1E3L066), acpP (PTI45_02006, A0A1E3L541)
